Organism: Eragrostis tef
Source: PlantRegMap
Method: promoter scan with the factor's binding motif, no further support

Genes with the motif in their promoter (430):
augustus_masked-scaffold11342-abinit-gene-0.0, augustus_masked-scaffold1245-abinit-gene-0.4, augustus_masked-scaffold13047-abinit-gene-0.2, augustus_masked-scaffold1355-abinit-gene-0.7, augustus_masked-scaffold13620-abinit-gene-0.10, augustus_masked-scaffold1953-abinit-gene-0.9, augustus_masked-scaffold2034-abinit-gene-0.4, augustus_masked-scaffold22226-abinit-gene-0.0, augustus_masked-scaffold2371-abinit-gene-0.5, augustus_masked-scaffold2435-abinit-gene-0.4, augustus_masked-scaffold2857-abinit-gene-1.0, augustus_masked-scaffold30-abinit-gene-0.9, augustus_masked-scaffold3009-abinit-gene-0.9, augustus_masked-scaffold346-abinit-gene-1.2, augustus_masked-scaffold3971-abinit-gene-0.2, augustus_masked-scaffold4637-abinit-gene-1.7, augustus_masked-scaffold4803-abinit-gene-0.2, augustus_masked-scaffold517-abinit-gene-0.5, augustus_masked-scaffold553-abinit-gene-1.2, augustus_masked-scaffold5567-abinit-gene-1.10, augustus_masked-scaffold6734-abinit-gene-0.8, augustus_masked-scaffold722-abinit-gene-2.6, augustus_masked-scaffold747-abinit-gene-0.5, augustus_masked-scaffold803-abinit-gene-1.10, augustus_masked-scaffold8235-abinit-gene-0.4,
augustus_masked-scaffold8545-abinit-gene-0.8, augustus_masked-scaffold8707-abinit-gene-0.1, augustus_masked-scaffold8934-abinit-gene-2.0, augustus_masked-scaffold955-abinit-gene-1.7, augustus_masked-scaffold9992-abinit-gene-0.10, maker-C8469617-snap-gene-0.1, maker-scaffold10010-augustus-gene-0.13, maker-scaffold10022-augustus-gene-0.16, maker-scaffold10045-augustus-gene-0.7, maker-scaffold10059-augustus-gene-0.2, maker-scaffold10080-snap-gene-0.43, maker-scaffold10091-augustus-gene-0.20, maker-scaffold10340-augustus-gene-0.14, maker-scaffold1039-snap-gene-0.53, maker-scaffold10391-augustus-gene-0.15, maker-scaffold10424-augustus-gene-0.19, maker-scaffold10434-snap-gene-0.12, maker-scaffold1056-augustus-gene-1.34, maker-scaffold1064-augustus-gene-3.13, maker-scaffold1069-snap-gene-0.26, maker-scaffold1069-snap-gene-0.27, maker-scaffold10812-augustus-gene-0.10, maker-scaffold1097-augustus-gene-0.32, maker-scaffold1104-snap-gene-1.37, maker-scaffold11060-augustus-gene-0.34,
maker-scaffold1118-augustus-gene-2.30, maker-scaffold1134-augustus-gene-0.20, maker-scaffold11388-snap-gene-0.31, maker-scaffold11438-augustus-gene-0.27, maker-scaffold11768-snap-gene-0.10, maker-scaffold1186-augustus-gene-0.21, maker-scaffold1194-snap-gene-0.53, maker-scaffold1197-augustus-gene-0.42, maker-scaffold1197-augustus-gene-4.20, maker-scaffold12047-snap-gene-0.44, maker-scaffold1280-augustus-gene-1.32, maker-scaffold1292-snap-gene-1.50, maker-scaffold12935-snap-gene-0.23, maker-scaffold1298-augustus-gene-0.23, maker-scaffold1302-snap-gene-2.46, maker-scaffold1314-augustus-gene-1.36, maker-scaffold1325-augustus-gene-1.49, maker-scaffold1346-augustus-gene-3.35, maker-scaffold1374-snap-gene-0.18, maker-scaffold1375-snap-gene-0.18, maker-scaffold138-snap-gene-0.55, maker-scaffold13803-snap-gene-0.33, maker-scaffold1389-augustus-gene-0.39, maker-scaffold141-snap-gene-0.42, maker-scaffold1413-augustus-gene-0.10,
maker-scaffold1424-snap-gene-0.3, maker-scaffold1433-augustus-gene-1.44, maker-scaffold14373-augustus-gene-0.2, maker-scaffold1438-augustus-gene-0.25, maker-scaffold1438-augustus-gene-2.23, maker-scaffold1452-snap-gene-0.46, maker-scaffold14651-snap-gene-0.0, maker-scaffold1466-snap-gene-1.23, maker-scaffold1479-snap-gene-0.46, maker-scaffold1490-augustus-gene-0.33, maker-scaffold1494-snap-gene-0.25, maker-scaffold14978-augustus-gene-0.2, maker-scaffold1508-snap-gene-1.46, maker-scaffold15305-snap-gene-0.11, maker-scaffold15458-augustus-gene-0.10, maker-scaffold155-snap-gene-1.20, maker-scaffold15530-augustus-gene-0.10, maker-scaffold15954-augustus-gene-0.6, maker-scaffold1603-snap-gene-0.33, maker-scaffold1636-augustus-gene-0.31, maker-scaffold1649-augustus-gene-0.19, maker-scaffold1667-snap-gene-1.15, maker-scaffold1672-snap-gene-1.37, maker-scaffold1673-snap-gene-0.56, maker-scaffold1701-snap-gene-3.22,
maker-scaffold171-augustus-gene-1.52, maker-scaffold1710-snap-gene-2.21, maker-scaffold17332-snap-gene-0.5, maker-scaffold174-augustus-gene-0.25, maker-scaffold174-augustus-gene-1.24, maker-scaffold175-augustus-gene-0.23, maker-scaffold1757-augustus-gene-1.47, maker-scaffold1768-augustus-gene-0.20, maker-scaffold1770-snap-gene-2.25, maker-scaffold17828-snap-gene-0.3, maker-scaffold1822-snap-gene-1.57, maker-scaffold1853-snap-gene-0.39, maker-scaffold1889-augustus-gene-2.19, maker-scaffold1902-augustus-gene-0.34, maker-scaffold1903-snap-gene-0.27, maker-scaffold1913-snap-gene-1.57, maker-scaffold1946-augustus-gene-1.52, maker-scaffold1948-augustus-gene-0.33, maker-scaffold1954-augustus-gene-0.14, maker-scaffold1973-snap-gene-0.35, maker-scaffold2003-snap-gene-0.28, maker-scaffold2025-augustus-gene-2.27, maker-scaffold2028-augustus-gene-2.29, maker-scaffold2029-augustus-gene-1.15, maker-scaffold2031-snap-gene-0.41,
maker-scaffold20381-augustus-gene-0.3, maker-scaffold206-snap-gene-1.26, maker-scaffold2063-snap-gene-1.35, maker-scaffold21519-snap-gene-0.8, maker-scaffold2156-snap-gene-1.46, maker-scaffold21640-snap-gene-0.5, maker-scaffold2218-augustus-gene-0.21, maker-scaffold2229-augustus-gene-0.30, maker-scaffold2244-snap-gene-2.40, maker-scaffold2256-augustus-gene-0.28, maker-scaffold2296-snap-gene-0.52, maker-scaffold2301-augustus-gene-2.44, maker-scaffold2318-snap-gene-1.44, maker-scaffold2338-augustus-gene-0.20, maker-scaffold2394-snap-gene-2.11, maker-scaffold2397-snap-gene-0.39, maker-scaffold2400-augustus-gene-1.38, maker-scaffold2404-snap-gene-0.38, maker-scaffold2408-snap-gene-0.32, maker-scaffold2421-augustus-gene-1.20, maker-scaffold243-snap-gene-0.35, maker-scaffold2435-augustus-gene-0.28, maker-scaffold2449-augustus-gene-0.31, maker-scaffold2462-snap-gene-0.35, maker-scaffold2486-augustus-gene-0.24,
maker-scaffold2497-augustus-gene-1.39, maker-scaffold2566-augustus-gene-0.32, maker-scaffold2572-snap-gene-1.32, maker-scaffold2616-snap-gene-3.31, maker-scaffold2617-augustus-gene-0.51, maker-scaffold2638-augustus-gene-1.41, maker-scaffold2638-snap-gene-1.48, maker-scaffold269-augustus-gene-2.68, maker-scaffold2717-augustus-gene-0.38, maker-scaffold2726-snap-gene-0.38, maker-scaffold2730-snap-gene-0.41, maker-scaffold2782-snap-gene-1.36, maker-scaffold2788-augustus-gene-3.40, maker-scaffold2847-augustus-gene-1.33, maker-scaffold2848-snap-gene-0.36, maker-scaffold2876-augustus-gene-1.30, maker-scaffold2893-augustus-gene-0.32, maker-scaffold29-augustus-gene-0.28, maker-scaffold2900-augustus-gene-0.40, maker-scaffold2922-augustus-gene-0.36, maker-scaffold2950-augustus-gene-1.45, maker-scaffold2972-augustus-gene-1.53, maker-scaffold2981-snap-gene-0.48, maker-scaffold2981-snap-gene-2.14, maker-scaffold30-snap-gene-0.34,
maker-scaffold301-snap-gene-0.29, maker-scaffold304-snap-gene-0.30, maker-scaffold3050-augustus-gene-0.24, maker-scaffold3057-snap-gene-1.26, maker-scaffold3063-augustus-gene-0.52, maker-scaffold3070-augustus-gene-0.22, maker-scaffold3073-snap-gene-0.48, maker-scaffold3091-augustus-gene-2.29, maker-scaffold3096-augustus-gene-1.51, maker-scaffold3113-augustus-gene-0.20, maker-scaffold3116-augustus-gene-2.41, maker-scaffold3117-snap-gene-0.38, maker-scaffold3119-augustus-gene-0.25, maker-scaffold3167-snap-gene-0.48, maker-scaffold3210-snap-gene-1.40, maker-scaffold3244-snap-gene-0.40, maker-scaffold3266-snap-gene-0.43, maker-scaffold3272-snap-gene-0.41, maker-scaffold3280-augustus-gene-1.35, maker-scaffold3280-augustus-gene-1.36, maker-scaffold3306-snap-gene-0.48, maker-scaffold3316-snap-gene-0.40, maker-scaffold3330-snap-gene-1.36, maker-scaffold3337-augustus-gene-0.34, maker-scaffold3360-snap-gene-0.24,
maker-scaffold344-snap-gene-1.42, maker-scaffold3453-augustus-gene-0.37, maker-scaffold346-snap-gene-1.50, maker-scaffold3472-snap-gene-0.25, maker-scaffold3519-snap-gene-1.32, maker-scaffold3550-snap-gene-0.33, maker-scaffold3569-snap-gene-1.31, maker-scaffold357-snap-gene-1.33, maker-scaffold3571-snap-gene-1.39, maker-scaffold3579-augustus-gene-1.26, maker-scaffold3580-snap-gene-0.24, maker-scaffold3591-snap-gene-1.45, maker-scaffold3636-augustus-gene-0.11, maker-scaffold3698-snap-gene-0.24, maker-scaffold3710-snap-gene-1.20, maker-scaffold3761-augustus-gene-0.40, maker-scaffold3795-augustus-gene-1.59, maker-scaffold3805-augustus-gene-0.28, maker-scaffold3808-snap-gene-0.5, maker-scaffold3809-augustus-gene-0.26, maker-scaffold3820-snap-gene-0.56, maker-scaffold3829-snap-gene-1.69, maker-scaffold3832-snap-gene-0.18, maker-scaffold3851-augustus-gene-1.50, maker-scaffold3851-augustus-gene-1.53,
maker-scaffold3853-snap-gene-1.37, maker-scaffold3911-augustus-gene-1.24, maker-scaffold3958-augustus-gene-0.28, maker-scaffold4005-snap-gene-0.32, maker-scaffold4005-snap-gene-0.34, maker-scaffold4009-snap-gene-1.30, maker-scaffold4011-snap-gene-0.42, maker-scaffold4011-snap-gene-1.51, maker-scaffold4012-snap-gene-0.57, maker-scaffold4012-snap-gene-1.42, maker-scaffold4026-augustus-gene-0.27, maker-scaffold4052-snap-gene-0.31, maker-scaffold4122-augustus-gene-0.29, maker-scaffold4128-augustus-gene-0.32, maker-scaffold4163-augustus-gene-1.37, maker-scaffold4163-snap-gene-0.38, maker-scaffold4165-augustus-gene-0.27, maker-scaffold419-augustus-gene-0.31, maker-scaffold4201-augustus-gene-0.23, maker-scaffold4209-snap-gene-0.21, maker-scaffold4316-augustus-gene-1.47, maker-scaffold433-snap-gene-1.46, maker-scaffold4342-augustus-gene-2.14, maker-scaffold4349-snap-gene-3.37, maker-scaffold4370-augustus-gene-0.18,
maker-scaffold4397-augustus-gene-0.24, maker-scaffold4423-snap-gene-0.32, maker-scaffold4435-snap-gene-0.60, maker-scaffold449-augustus-gene-2.30, maker-scaffold4493-snap-gene-0.46, maker-scaffold4534-snap-gene-0.7, maker-scaffold4589-augustus-gene-0.29, maker-scaffold462-augustus-gene-3.35, maker-scaffold4654-snap-gene-0.31, maker-scaffold4655-augustus-gene-1.24, maker-scaffold467-augustus-gene-0.36, maker-scaffold4672-augustus-gene-0.35, maker-scaffold4693-snap-gene-0.15, maker-scaffold4747-augustus-gene-0.23, maker-scaffold4793-augustus-gene-0.17, maker-scaffold4795-snap-gene-1.44, maker-scaffold482-augustus-gene-1.24, maker-scaffold4829-snap-gene-0.61, maker-scaffold4855-augustus-gene-0.7, maker-scaffold4910-snap-gene-1.36, maker-scaffold4926-snap-gene-0.32, maker-scaffold4952-augustus-gene-0.33, maker-scaffold4955-snap-gene-0.15, maker-scaffold498-augustus-gene-0.32, maker-scaffold5034-snap-gene-0.19,
maker-scaffold5049-augustus-gene-1.17, maker-scaffold5068-snap-gene-0.27, maker-scaffold5081-snap-gene-0.49, maker-scaffold5161-augustus-gene-0.18, maker-scaffold5161-snap-gene-0.20, maker-scaffold5168-snap-gene-0.6, maker-scaffold5214-snap-gene-1.49, maker-scaffold5261-augustus-gene-0.5, maker-scaffold5276-augustus-gene-0.23, maker-scaffold5311-augustus-gene-0.27, maker-scaffold5311-augustus-gene-0.29, maker-scaffold5376-snap-gene-1.22, maker-scaffold5423-snap-gene-0.13, maker-scaffold5448-augustus-gene-0.20, maker-scaffold5455-augustus-gene-0.18, maker-scaffold5483-augustus-gene-0.24, maker-scaffold5505-augustus-gene-1.37, maker-scaffold552-snap-gene-1.43, maker-scaffold553-augustus-gene-1.36, maker-scaffold554-augustus-gene-0.28, maker-scaffold5588-snap-gene-0.21, maker-scaffold5625-augustus-gene-0.32, maker-scaffold5654-augustus-gene-1.13, maker-scaffold5681-snap-gene-0.34, maker-scaffold5688-snap-gene-0.8,
maker-scaffold5766-snap-gene-0.30, maker-scaffold5889-augustus-gene-0.29, maker-scaffold5896-augustus-gene-0.25, maker-scaffold590-snap-gene-1.35, maker-scaffold5926-augustus-gene-0.34, maker-scaffold5960-snap-gene-0.40, maker-scaffold6015-snap-gene-0.21, maker-scaffold6020-augustus-gene-1.28, maker-scaffold6024-augustus-gene-0.23, maker-scaffold6027-augustus-gene-0.17, maker-scaffold6034-augustus-gene-0.18, maker-scaffold6042-snap-gene-0.44, maker-scaffold610-augustus-gene-1.38, maker-scaffold6109-snap-gene-0.0, maker-scaffold614-snap-gene-0.22, maker-scaffold6237-snap-gene-0.35, maker-scaffold6266-snap-gene-0.32, maker-scaffold629-snap-gene-0.36, maker-scaffold636-snap-gene-0.27, maker-scaffold6528-snap-gene-0.14, maker-scaffold659-snap-gene-0.24, maker-scaffold676-snap-gene-0.55, maker-scaffold6812-augustus-gene-1.33, maker-scaffold6874-augustus-gene-0.14, maker-scaffold6884-augustus-gene-0.39,
maker-scaffold6909-snap-gene-0.22, maker-scaffold6918-snap-gene-0.29, maker-scaffold6968-augustus-gene-0.26, maker-scaffold6992-snap-gene-0.11, maker-scaffold700-snap-gene-0.38, maker-scaffold7021-snap-gene-0.7, maker-scaffold704-augustus-gene-0.33, maker-scaffold7152-augustus-gene-0.13, maker-scaffold7349-augustus-gene-1.34, maker-scaffold738-augustus-gene-2.39, maker-scaffold7413-augustus-gene-0.29, maker-scaffold763-augustus-gene-0.25, maker-scaffold763-snap-gene-1.27, maker-scaffold7669-snap-gene-0.19, maker-scaffold7713-snap-gene-0.27, maker-scaffold781-augustus-gene-2.37, maker-scaffold781-snap-gene-3.42, maker-scaffold7842-augustus-gene-2.35, maker-scaffold7899-snap-gene-0.16, maker-scaffold7968-augustus-gene-1.33, maker-scaffold800-snap-gene-0.36, maker-scaffold8012-augustus-gene-1.38, maker-scaffold8012-snap-gene-0.33, maker-scaffold8031-augustus-gene-0.16, maker-scaffold8032-augustus-gene-1.21,
maker-scaffold8075-snap-gene-0.18, maker-scaffold8089-augustus-gene-0.48, maker-scaffold809-snap-gene-0.36, maker-scaffold8181-snap-gene-1.25, maker-scaffold8186-snap-gene-0.50, maker-scaffold8295-snap-gene-0.27, maker-scaffold8308-augustus-gene-0.3, maker-scaffold8314-augustus-gene-0.28, maker-scaffold8349-augustus-gene-0.19, maker-scaffold8349-augustus-gene-0.20, maker-scaffold839-snap-gene-0.48, maker-scaffold8431-snap-gene-0.25, maker-scaffold848-augustus-gene-1.46, maker-scaffold8554-augustus-gene-1.16, maker-scaffold8589-snap-gene-1.20, maker-scaffold867-snap-gene-1.30, maker-scaffold8793-snap-gene-0.30, maker-scaffold8793-snap-gene-0.32, maker-scaffold8814-snap-gene-0.16, maker-scaffold883-snap-gene-1.47, maker-scaffold8957-augustus-gene-0.11, maker-scaffold904-snap-gene-0.50, maker-scaffold9064-snap-gene-1.29, maker-scaffold9064-snap-gene-1.32, maker-scaffold9128-snap-gene-0.20,
maker-scaffold913-augustus-gene-0.25, maker-scaffold9182-augustus-gene-0.34, maker-scaffold925-augustus-gene-1.38, maker-scaffold9444-snap-gene-0.31, maker-scaffold9543-snap-gene-0.39, maker-scaffold960-snap-gene-1.35, maker-scaffold9623-snap-gene-0.32, maker-scaffold9629-snap-gene-0.23, maker-scaffold97-augustus-gene-0.18, maker-scaffold9734-augustus-gene-0.9, maker-scaffold981-augustus-gene-2.38, maker-scaffold983-augustus-gene-0.36, snap_masked-C8501633-abinit-gene-0.0, snap_masked-scaffold101-abinit-gene-0.11, snap_masked-scaffold1069-abinit-gene-2.20, snap_masked-scaffold1137-abinit-gene-1.19, snap_masked-scaffold1152-abinit-gene-2.21, snap_masked-scaffold1240-abinit-gene-0.23, snap_masked-scaffold1253-abinit-gene-0.17, snap_masked-scaffold1402-abinit-gene-1.15, snap_masked-scaffold15274-abinit-gene-0.3, snap_masked-scaffold1575-abinit-gene-0.7, snap_masked-scaffold1585-abinit-gene-1.37, snap_masked-scaffold1669-abinit-gene-1.11, snap_masked-scaffold170-abinit-gene-2.22,
snap_masked-scaffold17111-abinit-gene-0.0, snap_masked-scaffold1743-abinit-gene-1.18, snap_masked-scaffold1769-abinit-gene-1.9, snap_masked-scaffold1906-abinit-gene-3.13, snap_masked-scaffold1951-abinit-gene-1.8, snap_masked-scaffold2161-abinit-gene-0.28, snap_masked-scaffold2169-abinit-gene-2.27, snap_masked-scaffold2615-abinit-gene-1.20, snap_masked-scaffold2654-abinit-gene-1.29, snap_masked-scaffold280-abinit-gene-1.23, snap_masked-scaffold2950-abinit-gene-1.21, snap_masked-scaffold2986-abinit-gene-1.17, snap_masked-scaffold3006-abinit-gene-0.9, snap_masked-scaffold3056-abinit-gene-0.10, snap_masked-scaffold324-abinit-gene-1.22, snap_masked-scaffold425-abinit-gene-1.20, snap_masked-scaffold4546-abinit-gene-0.18, snap_masked-scaffold4747-abinit-gene-0.7, snap_masked-scaffold520-abinit-gene-1.30, snap_masked-scaffold590-abinit-gene-1.24, snap_masked-scaffold610-abinit-gene-2.38, snap_masked-scaffold6229-abinit-gene-1.17, snap_masked-scaffold6461-abinit-gene-0.12, snap_masked-scaffold6604-abinit-gene-0.16, snap_masked-scaffold6605-abinit-gene-0.9,
snap_masked-scaffold7114-abinit-gene-0.16, snap_masked-scaffold8438-abinit-gene-0.10, snap_masked-scaffold8886-abinit-gene-0.17, snap_masked-scaffold9112-abinit-gene-0.16, snap_masked-scaffold966-abinit-gene-1.12

Regulon: maker-scaffold1003-augustus-gene-1.28 targets
